MapMan bin: Vesicle trafficking > post-Golgi trafficking > vesicle tethering > RAB-GTPase activities > G-class RAB GTPase
Species: Beta vulgaris
Database: MapMan bin assignment (PLAZA 5.0)
Identifier: 22.3.4.1.7
Parent bin: Vesicle trafficking > post-Golgi trafficking > vesicle tethering > RAB-GTPase activities

Genes assigned to this bin (5):
EL10Ac1g01629 EL10Ac2g04077 EL10Ac6g14772 EL10Ac8g18482 EL10Ac9g21734
